Polypeptide chain elongation in Rickettsia montanensis str. OSU 85-930

Class: Protein biosynthesis. Proteins placed by automatic annotation (unreviewed entries).

Other members. Genes: efp (MCI_05805, H8KCP7)
